L-lysine degradation via saccharopine pathway in Cronobacter turicensis z3032

Class: Amino-acid degradation. Proteins placed by automatic annotation (unreviewed entries).

Sub-pathway: glutaryl-CoA from L-lysine
Step 6 of 6: dihydrolipoyllysine-residue succinyltransferase (EC 2.3.1.61). Genes: sucB (Ctu_13330, C9XZA6)
  N(6)-[(R)-dihydrolipoyl]-L-lysyl-[protein] + succinyl-CoA = N(6)-[(R)-S(8)-succinyldihydrolipoyl]-L-lysyl-[protein] + CoA [RHEA:15213]
